Tetrahydrofolate biosynthesis in Gracilibacillus thailandensis

Class: Cofactor biosynthesis. Proteins placed by automatic annotation (unreviewed entries).

Sub-pathway: 2-amino-4-hydroxy-6-hydroxymethyl-7,8-dihydropteridine diphosphate from 7,8-dihydroneopterin triphosphate
Step 3 of 4: dihydroneopterin aldolase (EC 4.1.2.25). Genes: folB (GH885_20930, A0A6N7R696)
  7,8-dihydroneopterin = 6-hydroxymethyl-7,8-dihydropterin + glycolaldehyde [RHEA:10540]
Step 4 of 4: 2-amino-4-hydroxy-6-hydroxymethyldihydropteridine diphosphokinase (EC 2.7.6.3). Genes: folK (GH885_20925, A0A6N7R6M7)
  6-hydroxymethyl-7,8-dihydropterin + ATP = (7,8-dihydropterin-6-yl)methyl diphosphate + AMP + H(+) [RHEA:11412]

Sub-pathway: 7,8-dihydrofolate from 2-amino-4-hydroxy-6-hydroxymethyl-7,8-dihydropteridine diphosphate and 4-aminobenzoate
Step 1 of 2: dihydropteroate synthase (EC 2.5.1.15). Genes: folP (GH885_20935, A0A6N7R6V7)
  (7,8-dihydropterin-6-yl)methyl diphosphate + 4-aminobenzoate = 7,8-dihydropteroate + diphosphate [RHEA:19949]

Sub-pathway: 5,6,7,8-tetrahydrofolate from 7,8-dihydrofolate
Step 1 of 1: dihydrofolate reductase (EC 1.5.1.3). Genes: GH885_09555 (A0A6N7R0C1)
  (6S)-5,6,7,8-tetrahydrofolate + NADP(+) = 7,8-dihydrofolate + NADPH + H(+) [RHEA:15009]
